# Inositol phosphate metabolism - Ornithinimicrobium avium
KEGG pathway orn00562
Organism: Ornithinimicrobium avium (Prokaryotes > Bacteria > Actinomycetota > Ornithinimicrobium)
Projected from a reference pathway through KEGG orthologs, so not all of it need apply to this organism.
Only part of this genome's gene assignments is listed here.
Class: Metabolism > Carbohydrate metabolism

Reactions
* 1D-myo-Inositol 3-phosphate => myo-Inositol. 1D-myo-Inositol 3-phosphate + H2O <=> myo-Inositol + Orthophosphate (R01187, EC 3.1.3.25). Catalysed by myo-inositol-1(or 4)-monophosphatase: DV701_03865.
* Inositol 1-phosphate => myo-Inositol. Inositol 1-phosphate + H2O <=> myo-Inositol + Orthophosphate (R01185, EC 3.1.3.25). Catalysed by myo-inositol-1(or 4)-monophosphatase: DV701_03865.
* Glycerone phosphate => D-Glyceraldehyde 3-phosphate. D-Glyceraldehyde 3-phosphate <=> Glycerone phosphate (R01015, EC 5.3.1.1). Catalysed by triosephosphate isomerase (TIM): DV701_02320.
* myo-Inositol 4-phosphate => myo-Inositol. myo-Inositol 4-phosphate + H2O <=> myo-Inositol + Orthophosphate (R01186, EC 3.1.3.25). Catalysed by myo-inositol-1(or 4)-monophosphatase: DV701_03865.
* D-Glucose 6-phosphate <=> 1D-myo-Inositol 3-phosphate (R07324, EC 5.5.1.4). Catalysed by myo-inositol-1-phosphate synthase: DV701_12090.
